Organism: Leptothrix ochracea L12. Proteins placed by automatic annotation (unreviewed entries).

Member: glucose-6-phosphate isomerase (EC 5.3.1.9). Genes: pgi (LepocDRAFT_00003450, I4Z5X1)
  alpha-D-glucose 6-phosphate = beta-D-fructose 6-phosphate [RHEA:11816]

Pathway: gluconeogenesis (carbohydrate biosynthesis) in Leptothrix ochracea L12.
